Organism: Nonomuraea longispora. Proteins placed by automatic annotation (unreviewed entries).

Member: 3-hydroxyacyl-CoA dehydrogenase (EC 1.1.1.35). Genes: E1267_01150 (A0A4R4NQX1)
  a (3S)-3-hydroxyacyl-CoA + NAD(+) = a 3-oxoacyl-CoA + NADH + H(+) [RHEA:22432]

Pathway: fatty acid beta-oxidation (lipid metabolism) in Nonomuraea longispora.
